L-isoleucine biosynthesis in Flavobacterium limnosediminis JC2902

Class: Amino-acid biosynthesis. Proteins placed by automatic annotation (unreviewed entries).

Sub-pathway: 2-oxobutanoate from L-threonine
Step 1 of 1: threonine ammonia-lyase (EC 4.3.1.19). Genes: ilvA (FLJC2902T_24710, V6SPZ3)
  L-threonine = 2-oxobutanoate + NH4(+) [RHEA:22108]

Sub-pathway: L-isoleucine from 2-oxobutanoate
Step 1 of 4: acetolactate synthase (EC 2.2.1.6). Genes: FLJC2902T_24690 (V6SIG4), FLJC2902T_24680 (V6SJP0)
  2 pyruvate + H(+) = (2S)-2-acetolactate + CO2 [RHEA:25249]
Step 3 of 4: dihydroxy-acid dehydratase (EC 4.2.1.9). Genes: ilvD (FLJC2902T_24670, V6SIS9)
  (2R)-2,3-dihydroxy-3-methylbutanoate = 3-methyl-2-oxobutanoate + H2O [RHEA:24809]
  (2R,3R)-2,3-dihydroxy-3-methylpentanoate = (S)-3-methyl-2-oxopentanoate + H2O [RHEA:27694]
Step 4 of 4: branched-chain-amino-acid transaminase (EC 2.6.1.42). Genes: FLJC2902T_25560 (V6SIQ5), FLJC2902T_07140 (V6SRI9)
  L-leucine + 2-oxoglutarate = 4-methyl-2-oxopentanoate + L-glutamate [RHEA:18321]
  L-valine + 2-oxoglutarate = 3-methyl-2-oxobutanoate + L-glutamate [RHEA:24813]
  L-isoleucine + 2-oxoglutarate = (S)-3-methyl-2-oxopentanoate + L-glutamate [RHEA:24801]
Step 4 of 4: branched-chain-amino-acid transaminase (EC 2.6.1.42). Genes: ilvE (FLJC2902T_24660, V6SPY8)
  L-valine + 2-oxoglutarate = 3-methyl-2-oxobutanoate + L-glutamate [RHEA:24813]
  L-isoleucine + 2-oxoglutarate = (S)-3-methyl-2-oxopentanoate + L-glutamate [RHEA:24801]
  L-leucine + 2-oxoglutarate = 4-methyl-2-oxopentanoate + L-glutamate [RHEA:18321]

Not placed at a step:
Other members. Genes: FLJC2902T_24700 (V6SJ58)
